Monobactam biosynthesis - Methylorubrum zatmanii
KEGG pathway mza00261
Organism: Methylorubrum zatmanii (Prokaryotes > Bacteria > Alphaproteobacteria > Methylorubrum)
Projected from a reference pathway through KEGG orthologs, so not all of it need apply to this organism.
Class: Metabolism > Biosynthesis of other secondary metabolites

[Reactions]
- L-Aspartate => 4-Phospho-L-aspartate. ATP + L-Aspartate <=> ADP + 4-Phospho-L-aspartate (R00480, EC 2.7.2.4). Catalysed by aspartate kinase: B2G69_11780.
- Sulfate => Adenylyl sulfate. ATP + Sulfate <=> Diphosphate + Adenylyl sulfate (R00529, EC 2.7.7.4). Catalysed by sulfate adenylyltransferase subunit 1: B2G69_18770; sulfate adenylyltransferase subunit 2: B2G69_18775.
- Pyruvate + L-Aspartate 4-semialdehyde => (2S,4S)-4-Hydroxy-2,3,4,5-tetrahydrodipicolinate. L-Aspartate 4-semialdehyde + Pyruvate <=> (2S,4S)-4-Hydroxy-2,3,4,5-tetrahydrodipicolinate + H2O (R10147, EC 4.3.3.7). Catalysed by 4-hydroxy-tetrahydrodipicolinate synthase: B2G69_10245, B2G69_23525.
- (2S,4S)-4-Hydroxy-2,3,4,5-tetrahydrodipicolinate => 2,3,4,5-Tetrahydrodipicolinate. 2,3,4,5-Tetrahydrodipicolinate + NAD+ + H2O <=> (2S,4S)-4-Hydroxy-2,3,4,5-tetrahydrodipicolinate + NADH + H+ (R04198, EC 1.17.1.8). Catalysed by 4-hydroxy-tetrahydrodipicolinate reductase: B2G69_19970.
- (2S,4S)-4-Hydroxy-2,3,4,5-tetrahydrodipicolinate => 2,3,4,5-Tetrahydrodipicolinate. 2,3,4,5-Tetrahydrodipicolinate + NADP+ + H2O <=> (2S,4S)-4-Hydroxy-2,3,4,5-tetrahydrodipicolinate + NADPH + H+ (R04199, EC 1.17.1.8). Catalysed by 4-hydroxy-tetrahydrodipicolinate reductase: B2G69_19970.

[Other genes on the map]
- B2G69_21050: aspartate-semialdehyde dehydrogenase [K00133; EC 1.2.1.11]
